A KEGG organism pathway
Organism: Draconibacterium halophilum (Prokaryotes > Bacteria > Bacteroidota > Draconibacterium)
Genes are placed on KEGG's reference pathway by orthology. The organism may not use every step.
Only part of this genome's gene assignments is listed here.

Reaction sequence 1
(1) Pyruvate + Thiamin diphosphate => 2-(alpha-Hydroxyethyl)thiamine diphosphate. Pyruvate + Thiamin diphosphate <=> 2-(alpha-Hydroxyethyl)thiamine diphosphate + CO2 (R00014, EC 1.2.4.1). Catalysed by pyruvate dehydrogenase E1 component: aceE (G0Q07_15865).
(2) 2-(alpha-Hydroxyethyl)thiamine diphosphate + Enzyme N6-(lipoyl)lysine <=> [Dihydrolipoyllysine-residue acetyltransferase] S-acetyldihydrolipoyllysine + Thiamin diphosphate (R03270, EC 1.2.4.1). Catalysed by pyruvate dehydrogenase E1 component: aceE.
(3) [Dihydrolipoyllysine-residue acetyltransferase] S-acetyldihydrolipoyllysine <=> Acetyl-CoA + Enzyme N6-(dihydrolipoyl)lysine. Acetyl-CoA + Enzyme N6-(dihydrolipoyl)lysine <=> CoA + [Dihydrolipoyllysine-residue acetyltransferase] S-acetyldihydrolipoyllysine (R02569, EC 2.3.1.12). Catalysed by pyruvate dehydrogenase E2 component (dihydrolipoyllysine-residue acetyltransferase): G0Q07_15870.
- Alternative to steps 1-3: Pyruvate => Acetyl-CoA. Pyruvate + CoA + NAD+ <=> Acetyl-CoA + CO2 + NADH + H+ (R00209, EC 1.2.1.104). Catalysed by pyruvate dehydrogenase E1 component: aceE; dihydrolipoyl dehydrogenase: lpdA (G0Q07_06045), lpdA (G0Q07_07830), lpdA (G0Q07_15875); pyruvate dehydrogenase E2 component (dihydrolipoyllysine-residue acetyltransferase): G0Q07_15870. Alternatively: 2 Reduced ferredoxin + Acetyl-CoA + CO2 + 2 H+ <=> 2 Oxidized ferredoxin + Pyruvate + CoA (R01196, EC 1.2.7.1, 1.2.7.11). Catalysed by 2-oxoglutarate/2-oxoacid ferredoxin oxidoreductase subunit alpha: G0Q07_08430, G0Q07_13145; 2-oxoglutarate/2-oxoacid ferredoxin oxidoreductase subunit beta: G0Q07_08435, G0Q07_13140; pyruvate-ferredoxin/flavodoxin oxidoreductase: nifJ (G0Q07_08480). Alternatively: Pyruvate + CoA + Oxidized flavodoxin <=> Acetyl-CoA + CO2 + Reduced flavodoxin (R10866, EC 1.2.8.1). Catalysed by pyruvate-ferredoxin/flavodoxin oxidoreductase: nifJ.
(4) Enzyme N6-(dihydrolipoyl)lysine <=> Enzyme N6-(lipoyl)lysine. Enzyme N6-(dihydrolipoyl)lysine + NAD+ <=> Enzyme N6-(lipoyl)lysine + NADH + H+ (R07618, EC 1.8.1.4). Catalysed by dihydrolipoyl dehydrogenase: lpdA.

Reaction sequence 2 (genes listed for only part of it)
(1) Phosphoenolpyruvate => Oxaloacetate. Orthophosphate + Oxaloacetate <=> H2O + Phosphoenolpyruvate + CO2 (R00345, EC 4.1.1.31). Catalysed by phosphoenolpyruvate carboxylase: G0Q07_17035.
(2) Oxaloacetate <=> (S)-Malate. Reaction R00343.
(3) (S)-Malate <=> Pyruvate + CO2. Reaction R00216.
(4) Pyruvate <=> Phosphoenolpyruvate. ATP + Pyruvate + Orthophosphate <=> AMP + Phosphoenolpyruvate + Diphosphate (R00206, EC 2.7.9.1). Catalysed by pyruvate, orthophosphate dikinase: G0Q07_05660.

Further reactions
- Acetyl-CoA <=> Acetyl phosphate. Acetyl-CoA + Orthophosphate <=> CoA + Acetyl phosphate (R00230, EC 2.3.1.8). Catalysed by phosphate acetyltransferase: pta (G0Q07_06080).
- Phosphoenolpyruvate => Pyruvate. ATP + Pyruvate <=> ADP + Phosphoenolpyruvate (R00200, EC 2.7.1.40). Catalysed by pyruvate kinase: pyk (G0Q07_12610).
- Acetyl-CoA + Formate <=> Pyruvate. Acetyl-CoA + Formate <=> CoA + Pyruvate (R00212, EC 2.3.1.54). Catalysed by formate C-acetyltransferase: pflB (G0Q07_07995).
- Acetyl-CoA => Malonyl-CoA. ATP + Acetyl-CoA + HCO3- <=> ADP + Orthophosphate + Malonyl-CoA (R00742, EC 6.4.1.2). Catalysed by acetyl-CoA carboxylase, biotin carboxylase subunit: accC (G0Q07_10455).
- Oxaloacetate <=> Phosphoenolpyruvate. ATP + Oxaloacetate <=> ADP + Phosphoenolpyruvate + CO2 (R00341, EC 4.1.1.49). Catalysed by phosphoenolpyruvate carboxykinase (ATP): pckA (G0Q07_12595).
- Phosphoenolpyruvate => Pyruvate. Nucleoside triphosphate + Pyruvate <=> NDP + Phosphoenolpyruvate (R02320, EC 2.7.1.40). Catalysed by pyruvate kinase: pyk.
- Oxaloacetate => Pyruvate. Oxaloacetate + 2 Sodium cation <=> Pyruvate + CO2 + 2 Sodium cation (R12212, EC 7.2.4.2). Catalysed by oxaloacetate decarboxylase (Na+ extruding) subunit gamma: G0Q07_15525; carboxybiotin decarboxylase: G0Q07_10650, G0Q07_15515.
- (S)-Malate <=> Fumarate. (S)-Malate <=> Fumarate + H2O (R01082, EC 4.2.1.2). Catalysed by fumarate hydratase, class II: fumC (G0Q07_06500).

Name of this pathway: Pyruvate metabolism - Draconibacterium halophilum
KEGG pathway drc00620
Class: Metabolism > Carbohydrate metabolism

Modules complete in this genome
- Phosphate acetyltransferase-acetate kinase pathway, acetyl-CoA => acetate (M00579)
- Pyruvate oxidation, pyruvate => acetyl-CoA (M00307)
